Organism: Vasconcelosia minhoensis LEGE 07310. Proteins placed by automatic annotation (unreviewed entries).

Sub-pathway: S-adenosyl-L-methionine from L-methionine
Step 1 of 1: methionine adenosyltransferase (EC 2.5.1.6). Genes: metK (IQ241_19440, A0A8J7AXP3)
  L-methionine + ATP + H2O = S-adenosyl-L-methionine + phosphate + diphosphate [RHEA:21080]

Pathway: S-adenosyl-L-methionine biosynthesis (amino-acid biosynthesis) in Vasconcelosia minhoensis LEGE 07310.
